L-methionine biosynthesis via salvage pathway in Leuconostoc fallax

Class: Amino-acid biosynthesis. Proteins placed by automatic annotation (unreviewed entries).

Other members. Genes: C5L23_001312 (A0A4R5N745)
